Na+-translocating Fd:NADH oxidoreductase in Wohlfahrtiimonas chitiniclastica BM-Y

Genome GCF_030062115.1 (Gammaproteobacteria); 1 of 6 orthologous groups present.

- RnfB, Na+-translocating ferredoxin:NAD+ oxidoreductase RNF, RnfB subunit (COG2878; EC 7.2.1.2): PE074_RS05785 (WP_063455837.1, 210 aa)
Not found in this genome: RnfA (COG4657), RnfC (COG4656), RnfD (COG4658), RnfE (COG4660), RnfG (COG4659)
